Organism: Ophiocordyceps australis. Proteins placed by automatic annotation (unreviewed entries).

Sub-pathway: 5-aminolevulinate from glycine
Step 1 of 1: 5-aminolevulinate synthase (EC 2.3.1.37). Genes: CDD81_185 (A0A2C5YFQ1), CDD82_2851 (A0A2C5ZTS4)
  succinyl-CoA + glycine + H(+) = 5-aminolevulinate + CO2 + CoA [RHEA:12921]

Sub-pathway: coproporphyrinogen-III from 5-aminolevulinate
Step 1 of 4: porphobilinogen synthase (EC 4.2.1.24). Genes: CDD81_4984 (A0A2C5XA77), CDD82_1493 (A0A2C5ZFW9)
  2 5-aminolevulinate = porphobilinogen + 2 H2O + H(+) [RHEA:24064]
Step 2 of 4: hydroxymethylbilane synthase (EC 2.5.1.61). Genes: CDD81_6836 (A0A2C5Y5T8), CDD82_3909 (A0A2C5Z9D7)
  4 porphobilinogen + H2O = hydroxymethylbilane + 4 NH4(+) [RHEA:13185]
Step 4 of 4: uroporphyrinogen decarboxylase (EC 4.1.1.37). Genes: CDD81_5553 (A0A2C5Y9X2), CDD82_5493 (A0A2C5YV30)
  uroporphyrinogen III + 4 H(+) = coproporphyrinogen III + 4 CO2 [RHEA:19865]
  uroporphyrinogen I + 4 H(+) = coproporphyrinogen I + 4 CO2 [RHEA:31239]

Sub-pathway: protoporphyrin-IX from protoporphyrinogen-IX
Step 1 of 1: protoporphyrinogen oxidase (EC 1.3.3.4). Genes: CDD81_3052 (A0A2C5YI34)
  protoporphyrinogen IX + 3 O2 = protoporphyrin IX + 3 H2O2 [RHEA:25576]

Not placed at a step:
Other members. Genes: CDD81_5596 (A0A2C5X6U7), CDD82_2066 (A0A2C5X8X6), CDD82_2543 (A0A2C5XU38), CDD81_6720 (A0A2C5Y669)

Pathway: protoporphyrin-IX biosynthesis (porphyrin-containing compound metabolism) in Ophiocordyceps australis.
